EMBL GEMs Simkania negevensis Z: Nucleotide Salvage Pathway
Organism: Simkania negevensis Z
79 reactions and 33 genes.
The model file names no subsystems; reactions are grouped by the subsystem or pathway that their identifiers have in BiGG, VMH, KEGG or MetaCyc, so a group may be only a fragment of its pathway.

1. Adenylate kinase (ADK1), EC 2.7.4.3
   AMP + ATP <=> 2 ADP  (cytosol)
   Genes: WP_013942975.1

2. Adentylate kinase (GTP) (ADK3), EC 2.7.4.4
   AMP + GTP <=> ADP + GDP  (cytosol)
   Genes: WP_013942975.1 or WP_013943109.1

3. Adenylate cyclase (ADNCYC), EC 4.6.1.1
   ATP => CAMP + Diphosphate  (cytosol)
   Genes: WP_013942516.1 or WP_013943849.1

4. 3',5'-cyclic-nucleotide phosphodiesterase (PDE1), EC 3.1.4.53
   CAMP + H2O => AMP + H+  (cytosol)

5. ADPribose diphosphatase (ADPRDP), EC 3.6.1.13
   ADPribose + H2O => AMP + 2 H+ + Alpha-D-Ribose 5-phosphate  (cytosol)
   Genes: WP_013943120.1 or WP_013943511.1 or WP_041419394.1 or WP_053225322.1

6. AMP nucleosidase (AMPN), EC 3.2.2.4
   AMP + H2O => Adenine + Alpha-D-Ribose 5-phosphate  (cytosol)
   Genes: WP_013942752.1

7. Adenine phosphoribosyltransferase (ADPT), EC 2.4.2.8
   Adenine + 5-Phospho-alpha-D-ribose 1-diphosphate => AMP + Diphosphate  (cytosol)
   Genes: WP_013943811.1 or WP_013944085.1

8. Ap4A synthetase (AP4AS), EC 2.7.7
   2 ATP + H+ => P1,P4-Bis(5'-adenosyl) tetraphosphate + Diphosphate  (cytosol)
   Genes: WP_013944033.1

9. Ap4A hydrolase (AP4AH), EC 3.6.1.41
   P1,P4-Bis(5'-adenosyl) tetraphosphate + H2O => 2 ADP + 2 H+  (cytosol)

10. ATP amine hydrolysis (spontaneous) (ATPHs), EC 3.5.4.18
   ATP + H+ + H2O => ITP + Ammonium  (cytosol)
   Genes: none (spontaneous)

11. Adentylate kinase (ITP) (ADK4)
   AMP + ITP <=> ADP + IDP  (cytosol)
   Genes: WP_013942975.1

12. Nucleoside-triphosphatase (ITP) (NTP10), EC 3.6.1.5
   H2O + ITP => H+ + IDP + Phosphate  (cytosol)
   Genes: WP_013944590.1

13. Nucleoside triphosphate pyrophosphorylase (itp) (NTPP9), EC 3.6.1.8
   H2O + ITP => H+ + IMP + Diphosphate  (cytosol)
   Genes: WP_013943205.1

14. 5'-nucleotidase (IMP) (NTD11), EC 3.1.3.5
   H2O + IMP => Inosine + Phosphate  (cytosol)
   Genes: WP_013942943.1

15. Inosine hydrolase (INSH), EC 3.2.2.8
   H2O + Inosine => Hypoxanthine + D-Ribose  (cytosol)
   Genes: WP_079891547.1

16. Hypoxanthine phosphoribosyltransferase (Hypoxanthine) (HXPRT), EC 2.4.2.8
   Hypoxanthine + 5-Phospho-alpha-D-ribose 1-diphosphate => IMP + Diphosphate  (cytosol)
   Genes: WP_013944085.1

17. Purine-nucleoside phosphorylase (Deoxyinosine) (PUNP6), EC 2.4.2.4
   Deoxyinosine + Phosphate <=> 2-Deoxy-D-ribose 1-phosphate + Hypoxanthine  (cytosol)

18. Deoxyuridine phosphorylase (DURIPP), EC 2.4.2.4
   Deoxyuridine + Phosphate <=> 2-Deoxy-D-ribose 1-phosphate + Uracil  (cytosol)

19. Uracil phosphoribosyltransferase (UPPRT), EC 2.4.2.9
   5-Phospho-alpha-D-ribose 1-diphosphate + Uracil => Diphosphate + UMP  (cytosol)
   Genes: WP_013943619.1

20. 5'-nucleotidase (UMP) (NTD2), EC 3.1.3.5
   H2O + UMP => Phosphate + Uridine  (cytosol)
   Genes: WP_013942943.1

21. Uridine kinase  ATPUridine (URIK1), EC 2.7.1.48
   ATP + Uridine => ADP + H+ + UMP  (cytosol)
   Genes: WP_013943346.1

22. UMP kinase (UMPK), EC 2.7.4.4
   ATP + UMP <=> ADP + UDP  (cytosol)
   Genes: WP_013942584.1 or WP_013944517.1

23. Uridine kinase (GTP:Uridine) (URIK2), EC 2.7.1.48
   GTP + Uridine => GDP + H+ + UMP  (cytosol)
   Genes: WP_013943346.1

24. Cytosine deaminase (CSND), EC 3.5.4.1
   Cytosine + H+ + H2O => Ammonium + Uracil  (cytosol)
   Genes: WP_013943095.1

25. Cytidylate kinase (CMP) (CYTK1), EC 2.7.4.25
   ATP + CMP <=> ADP + CDP  (cytosol)
   Genes: WP_013942584.1 or WP_013944517.1

26. Nucleoside-diphosphate kinase (ATP:CDP) (NDPK3), EC 2.7.4.6
   ATP + CDP <=> ADP + CTP  (cytosol)
   Genes: WP_013944291.1

27. Nucleoside-triphosphatase (CTP) (NTP5), EC 3.6.1.5
   CTP + H2O => CDP + H+ + Phosphate  (cytosol)
   Genes: WP_013944590.1

28. Ribonucleoside-diphosphate reductase (CDP) (RNDR3), EC 1.17.4.1
   CDP + Reduced thioredoxin => DCDP + H2O + Oxidized thioredoxin  (cytosol)
   Genes: WP_013944514.1 or (WP_013943999.1 and WP_013944000.1)

29. Cytidylate kinase (dCMP) (CYTK2), EC 2.7.4.25
   ATP + DCMP <=> ADP + DCDP  (cytosol)
   Genes: WP_013942584.1 or WP_013944517.1

30. Nucleoside-diphosphate kinase (ATP:dCDP) (NDPK7), EC 2.7.4.6
   ATP + DCDP <=> ADP + DCTP  (cytosol)
   Genes: WP_013944291.1

31. DCTP deaminase (DCTPD), EC 3.5.4.13
   DCTP + H+ + H2O => DUTP + Ammonium  (cytosol)
   Genes: WP_013943794.1

32. DUTP diphosphatase (DUTPDP), EC 3.6.1.23
   DUTP + H2O => DUMP + H+ + Diphosphate  (cytosol)
   Genes: WP_013942783.1 or WP_013943205.1

33. 5'-nucleotidase (dUMP) (NTD1), EC 3.1.3.89
   DUMP + H2O => Deoxyuridine + Phosphate  (cytosol)
   Genes: WP_013942943.1

34. Deoxyuridine kinase (ATP:Deoxyuridine) (DURIK1), EC 2.7.1.21
   ATP + Deoxyuridine => ADP + DUMP + H+  (cytosol)
   Genes: WP_013942867.1

35. Uridylate kinase (dUMP) (URIDK2r), EC 2.7.4.9
   ATP + DUMP <=> ADP + DUDP  (cytosol)
   Genes: WP_013942584.1 or WP_013943753.1 or WP_013944517.1

36. Nucleoside-diphosphate kinase (ATP:dUDP) (NDPK6), EC 2.7.4.6
   ATP + DUDP <=> ADP + DUTP  (cytosol)
   Genes: WP_013944291.1

37. Nucleoside triphosphate pyrophosphorylase (dctp) (NTPP3), EC 3.6.1.65
   DCTP + H2O => DCMP + H+ + Diphosphate  (cytosol)
   Genes: WP_013943205.1

38. 5'-nucleotidase (dCMP) (NTD3), EC 3.1.3.89
   DCMP + H2O => Deoxycytidine + Phosphate  (cytosol)
   Genes: WP_013942943.1

39. Nucleoside triphosphate pyrophosphorylase (ctp) (NTPP4), EC 3.6.1.8
   CTP + H2O => CMP + H+ + Diphosphate  (cytosol)
   Genes: WP_013943205.1

40. GTP diphosphohydrolase (GTPH1), EC 3.6.1.5
   GTP + 2 H2O => GMP + 2 H+ + 2 Phosphate  (cytosol)
   Genes: WP_013943131.1

41. Guanylate kinase (GMP:ATP) (GK1), EC 2.7.4.8
   ATP + GMP <=> ADP + GDP  (cytosol)
   Genes: WP_013943109.1

42. 5'-nucleotidase (GMP) (NTD9), EC 3.1.3.5
   GMP + H2O => Guanosine + Phosphate  (cytosol)
   Genes: WP_013942943.1

43. GTP amine hydrolysis (spontaneous) (GTPHs)
   GTP + H+ + H2O => Ammonium + XTP  (cytosol)
   Genes: none (spontaneous)

44. Nucleoside triphosphate pyrophosphorylase (xtp) (NTPP11), EC 3.6.1.66
   H2O + XTP => H+ + Diphosphate + Xanthosine 5'-phosphate  (cytosol)
   Genes: WP_041419518.1

45. 5'-nucleotidase (XMP) (NTD10), EC 3.1.3.5
   H2O + Xanthosine 5'-phosphate => Phosphate + Xanthosine  (cytosol)
   Genes: WP_013942943.1

46. Guanine deaminase (GUAD), EC 3.5.4.3
   Guanine + H+ + H2O => Ammonium + Xanthine  (cytosol)
   Genes: WP_053225338.1

47. Xanthine phosphoribosyltransferase (XPPT), EC 2.4.2.8
   5-Phospho-alpha-D-ribose 1-diphosphate + Xanthine => Diphosphate + Xanthosine 5'-phosphate  (cytosol)
   Genes: WP_013944085.1

48. Guanine phosphoribosyltransferase (GUAPRT), EC 2.4.2.8
   Guanine + 5-Phospho-alpha-D-ribose 1-diphosphate => GMP + Diphosphate  (cytosol)
   Genes: WP_013943811.1 or WP_013944085.1

49. Nucleoside-diphosphate kinase (ATP:GDP) (NDPK1), EC 2.7.4.6
   ATP + GDP <=> ADP + GTP  (cytosol)
   Genes: WP_013944291.1

50. Nucleoside-diphosphate kinase (ATP:UDP) (NDPK2), EC 2.7.4.6
   ATP + UDP <=> ADP + UTP  (cytosol)
   Genes: WP_013944291.1

51. Nucleoside triphosphate pyrophosphorylase (utp) (NTPP8), EC 3.6.1.8
   H2O + UTP => H+ + Diphosphate + UMP  (cytosol)
   Genes: WP_013943205.1

52. Nicotinate-nucleotide adenylyltransferase (NNATr), EC 2.7.7.18
   ATP + H+ + Nicotinate D-ribonucleotide <=> Deamino-NAD+ + Diphosphate  (cytosol)
   Genes: WP_013944052.1

53. 5'-nucleotidase (CMP) (NTD4), EC 3.1.3.91
   CMP + H2O => Cytidine + Phosphate  (cytosol)
   Genes: WP_013942943.1

54. ATP:cytidine 5'-phosphotransferase (CYTDK1), EC 2.7.1.48
   ATP + Cytidine => ADP + CMP + H+  (cytosol)
   Genes: WP_013943346.1

55. Cytidine kinase (GTP) (CYTDK2), EC 2.7.1.48
   Cytidine + GTP => CMP + GDP + H+  (cytosol)
   Genes: WP_013943346.1

56. 5'-nucleotidase (AMP) (NTD7), EC 3.1.3.5
   AMP + H2O => Adenosine + Phosphate  (cytosol)
   Genes: WP_013942943.1

57. Adenosine kinase (ADNK1), EC 2.7.1.74
   Adenosine + ATP => ADP + AMP + H+  (cytosol)
   Genes: WP_013942975.1

58. Nucleoside-triphosphatase (GTP) (NTP3), EC 3.6.5.6
   GTP + H2O => GDP + H+ + Phosphate  (cytosol)
   Genes: WP_013944590.1

59. Nucleoside triphosphate pyrophosphorylase (gtp) (NTPP2), EC 3.6.1.8
   GTP + H2O => GMP + H+ + Diphosphate  (cytosol)
   Genes: WP_013943120.1 or WP_013943205.1

60. Nucleoside triphosphate pyrophosphorylase (atp) (NTPP6), EC 3.6.1.8
   ATP + H2O => AMP + H+ + Diphosphate  (cytosol)
   Genes: WP_013943205.1

61. Ribonucleoside-diphosphate reductase (ADP) (RNDR1), EC 1.17.4.1
   ADP + Reduced thioredoxin => DADP + H2O + Oxidized thioredoxin  (cytosol)
   Genes: WP_013944514.1 or (WP_013943999.1 and WP_013944000.1)

62. Deoxyadenylate kinase (DADK), EC 2.7.4.3
   ATP + DAMP <=> ADP + DADP  (cytosol)
   Genes: WP_013942975.1

63. Nucleoside-diphosphate kinase (ATP:dADP) (NDPK8), EC 2.7.4.6
   ATP + DADP <=> ADP + DATP  (cytosol)
   Genes: WP_013944291.1

64. DATP amine hydrolysis (spontaneous) (DATPHs)
   DATP + H+ + H2O => DITP + Ammonium  (cytosol)
   Genes: none (spontaneous)

65. Nucleoside triphosphate pyrophosphorylase (ditp) (NTPP10), EC 3.6.1.66
   DITP + H2O => DIMP + H+ + Diphosphate  (cytosol)
   Genes: WP_013943205.1 or WP_041419518.1

66. 5'-nucleotidase (dIMP) (NTD12)
   DIMP + H2O => Deoxyinosine + Phosphate  (cytosol)
   Genes: WP_013942943.1

67. Nucleoside triphosphate pyrophosphorylase (datp) (NTPP5), EC 3.6.1.19
   DATP + H2O => DAMP + H+ + Diphosphate  (cytosol)
   Genes: WP_013943205.1

68. 5'-nucleotidase (dAMP) (NTD6), EC 3.1.3.89
   DAMP + H2O => Deoxyadenosine + Phosphate  (cytosol)
   Genes: WP_013942943.1

69. Ribonucleoside-diphosphate reductase (GDP) (RNDR2), EC 1.17.4.1
   GDP + Reduced thioredoxin => DGDP + H2O + Oxidized thioredoxin  (cytosol)
   Genes: WP_013944514.1 or (WP_013943999.1 and WP_013944000.1)

70. Deoxyguanylate kinase (dGMP:ATP) (DGK1), EC 2.7.4.8
   ATP + DGMP <=> ADP + DGDP  (cytosol)
   Genes: WP_013943109.1

71. Nucleoside-diphosphate kinase (ATP:dGDP) (NDPK5), EC 2.7.4.6
   ATP + DGDP <=> ADP + DGTP  (cytosol)
   Genes: WP_013944291.1

72. Nucleoside triphosphate pyrophosphorylase (dgtp) (NTPP1), EC 3.6.1.19
   DGTP + H2O => DGMP + H+ + Diphosphate  (cytosol)
   Genes: WP_013943120.1 or WP_013943205.1

73. 5'-nucleotidase (dGMP) (NTD8), EC 3.1.3.89
   DGMP + H2O => Deoxyguanosine + Phosphate  (cytosol)
   Genes: WP_013942943.1

74. Ribonucleoside-diphosphate reductase (UDP) (RNDR4), EC 1.17.4.1
   Reduced thioredoxin + UDP => DUDP + H2O + Oxidized thioredoxin  (cytosol)
   Genes: WP_013944514.1 or (WP_013943999.1 and WP_013944000.1)

75. DTMP kinase (DTMPK), EC 2.7.4.9
   ATP + DTMP <=> ADP + DTDP  (cytosol)
   Genes: WP_013943753.1

76. Nucleoside-diphosphate kinase (ATP:dTDP) (NDPK4), EC 2.7.4.6
   ATP + DTDP <=> ADP + DTTP  (cytosol)
   Genes: WP_013944291.1

77. Nucleoside triphosphate pyrophosphorylase (dttp) (NTPP7), EC 3.6.1.19
   DTTP + H2O => DTMP + H+ + Diphosphate  (cytosol)
   Genes: WP_013943205.1

78. 5'-nucleotidase (dTMP) (NTD5), EC 3.1.3.89
   DTMP + H2O => Phosphate + Thymidine  (cytosol)
   Genes: WP_013942943.1

79. Thymidine kinase (ATP:thymidine) (TMDK1), EC 2.7.1.21
   ATP + Thymidine => ADP + DTMP + H+  (cytosol)
   Genes: WP_013942867.1

Genes: WP_013942975.1, WP_013943109.1, WP_013942516.1, WP_013943849.1, WP_013943120.1, WP_013943511.1, WP_041419394.1, WP_053225322.1, WP_013943811.1, WP_013944085.1, WP_013942752.1, WP_013944033.1, WP_013943095.1, WP_013943346.1, WP_013942584.1, WP_013944517.1, WP_013943794.1, WP_013943753.1, WP_013942867.1, WP_013942783.1, WP_013943205.1, WP_013943131.1, WP_053225338.1, WP_079891547.1, WP_013944291.1, WP_013944052.1, WP_013942943.1, WP_013944590.1, WP_041419518.1, WP_013944514.1, WP_013943999.1, WP_013944000.1, WP_013943619.1